Vesicle trafficking > Golgi-ER retrograde trafficking > protein cargo receptor activities > cargo receptor (PDI-C)
Anthoceros agrestis, MapMan bin assignment (PLAZA 5.0)

Identifier: 22.2.2.3
Parent bin: Vesicle trafficking > Golgi-ER retrograde trafficking > protein cargo receptor activities

Genes assigned to this bin (1):
- AagrBONN_evm.TU.Sc2ySwM_368.371
